Path2Models BMID000000142512: Butanoate metabolism
Organism: Cucumis sativus
17 reactions and 37 genes.
The model assigns no subsystems; reactions are grouped by the KEGG pathway of their KEGG reaction, so a group may be only a fragment of its pathway. Arrows are two-way because the pipeline did not curate directions.

reaction | equation | compartment | EC | gene rule | PMID
Succinate:ubiquinone oxidoreductase | succinate(2-) + Ubiquinone <=> Ubiquinol + fumarate(2-) | intracellular | 1.3.5.1 | LOC101209955 or LOC101211616 or LOC101220767 or 101231415 | -
(S)-3-Hydroxybutanoyl-CoA hydro-lyase | H2O + crotonoyl-CoA(4-) <=> (S)-3-hydroxybutanoyl-CoA(4-) | intracellular | 4.2.1.-, 4.2.1.116, 4.2.1.17, 4.2.1.55 | LOC101209359 or LOC101210295 | -
(S)-3-Hydroxybutanoyl-CoA:NAD+ oxidoreductase | H(+) + NADH(2-) + acetoacetyl-CoA(4-) <=> (S)-3-hydroxybutanoyl-CoA(4-) + NAD(+) | intracellular | 1.1.1.157, 1.1.1.211, 1.1.1.35 | LOC101209359 or LOC101210295 or LOC101221475 | -
(S)-3-Hydroxybutanoyl-CoA:NADP+ oxidoreductase | H(+) + acetoacetyl-CoA(4-) + NADPH <=> (S)-3-hydroxybutanoyl-CoA(4-) + NADP(+) | intracellular | 1.1.1.157, 1.1.1.35 | LOC101221475 or LOC101209359 or LOC101210295 | -
Succinate-semialdehyde:NADP+ oxidoreductase | 2 H(+) + succinate(2-) + NADPH <=> 4-oxobutanoate + H2O + NADP(+) | intracellular | 1.2.1.16, 1.2.1.79 | LOC101217352 | -
Succinate-semialdehyde:NAD+ oxidoreductase | 2 H(+) + NADH(2-) + succinate(2-) <=> 4-oxobutanoate + H2O + NAD(+) | intracellular | 1.2.1.16, 1.2.1.24 | LOC101217352 | -
Butanoyl-CoA:(acceptor) 2,3-oxidoreductase | H(+) + NADH(2-) + crotonoyl-CoA(4-) <=> butanoyl-CoA + NAD(+) | intracellular | 1.3.1.44, 1.3.8.1, 1.3.99.2 | LOC101209181 or LOC101218159 or LOC101220632 or LOC101222521 | -
Butanoyl-CoA:oxygen 2-oxidoreductase | H(+) + crotonoyl-CoA(4-) + FADH2 <=> H(+) + butanoyl-CoA + FAD | intracellular | 1.3.3.6, 1.3.8.1, 1.3.8.7, 1.3.99.-, 1.3.99.2, 1.3.99.3 | LOC101209181 or LOC101218159 or LOC101220632 or LOC101222521 | -
4-aminobutyrate transaminase (pyruvate dependent) | 4-oxobutanoate + L-alanine zwitterion <=> 4-aminobutanoate + pyruvate | intracellular | 2.6.1.-, 2.6.1.96 | LOC101211530 | -
L-glutamate 1-carboxy-lyase (4-aminobutanoate-forming) | H(+) + L-glutamate <=> CO(2) + 4-aminobutanoate | intracellular | 4.1.1.15, 4.1.1.19 | 101228211 or 101231718 | -
4-aminobutanoate:2-oxoglutarate aminotransferase | 4-oxobutanoate + L-glutamate <=> 4-aminobutanoate + 2-oxoglutarate | intracellular | 2.6.1.19 | LOC101211530 | -
pyruvate:pyruvate acetaldehydetransferase (decarboxylating) | H(+) + 2 pyruvate <=> CO(2) + 2-acetyllactate | intracellular | 2.2.1.6, 4.1.3.18 | LOC101208212 or LOC101212902 or LOC101213339 | -
pyruvate:ferredoxin 2-oxidoreductase (CoA-acetylating) | H(+) + CO(2) + reduced ferredoxin + acetyl-CoA(4-) <=> CoA + oxidized ferredoxin + pyruvate | intracellular | 1.2.7.-, 1.2.7.1 | LOC101203257 or LOC101204247 or LOC101205566 or LOC101205918 or LOC101207718 or LOC101208773 or LOC101209306 or LOC101215151 or LOC101215598 or LOC101220981 or LOC101222823 or 101224906 or 101227564 | -
Acetyl-CoA:formate C-acetyltransferase | CoA + pyruvate <=> acetyl-CoA(4-) + formate | intracellular | 1.97.1.4, 2.3.1.54 | LOC101203257 or LOC101204247 or LOC101205566 or LOC101205918 or LOC101207718 or LOC101208773 or LOC101209306 or LOC101215151 or LOC101215598 or LOC101220981 or LOC101222823 or 101224906 or 101227564 | -
Acetyl-CoA:acetyl-CoA C-acetyltransferase | CoA + acetoacetyl-CoA(4-) <=> 2 acetyl-CoA(4-) | intracellular | 2.3.1.16, 2.3.1.9 | LOC101212707 or LOC101214645 | -
acetyl-CoA:acetoacetyl-CoA C-acetyltransferase (thioester-hydrolysing, carboxymethyl-forming) | H(+) + CoA + (3S)-3-hydroxy-3-methylglutaryl-CoA(5-) <=> acetoacetyl-CoA(4-) + H2O + acetyl-CoA(4-) | intracellular | 2.3.3.10, 4.1.3.5 | LOC101208259 or 101228996 | -
(S)-3-hydroxy-3-methylglutaryl-CoA acetoacetate-lyase (acetyl-CoA-forming) | acetoacetate + acetyl-CoA(4-) <=> (3S)-3-hydroxy-3-methylglutaryl-CoA(5-) | intracellular | 4.1.3.4 | LOC101203798 or LOC101207316 | -